Rat-GEM: Transport reactions (part 1 of 23)
Organism: Rattus norvegicus
4013 reactions and 532 genes.

1. transport of 1-acylglycerol-chylomicron pool (cytosol to extracellular) (MAR00004)
   1-acylglycerol-chylomicron pool [extracellular] -> 1-acylglycerol-chylomicron pool [cytosol]

2. NEFA blood pool in to (10Z)-heptadecenoic acid conversion (MAR00015)
   NEFA blood pool in -> 0.0048 (10Z)-heptadecenoic acid + 0.0016 (11Z,14Z)-eicosadienoic acid + 0.0016 (11Z,14Z,17Z)-eicosatrienoic acid + 0.0001 (13Z)-eicosenoic acid + 0.0001 (13Z)-octadecenoic acid + 0.0001 (13Z,16Z)-docosadienoic acid + 0.0001 (4Z,7Z,10Z,13Z,16Z)-DPA + 0.0001 (6Z,9Z)-octadecadienoic acid + 0.0001 (6Z,9Z,12Z,15Z,18Z)-TPA + 0.0001 (6Z,9Z,12Z,15Z,18Z,21Z)-THA + 0.0001 (7Z)-octadecenoic acid + 0.0001 (7Z)-tetradecenoic acid + 0.0001 (9E)-tetradecenoic acid + 0.0001 (9Z,12Z,15Z,18Z)-TTA + 0.0001 (9Z,12Z,15Z,18Z,21Z)-TPA + 0.0001 10,13,16,19-docosatetraenoic acid + 0.0001 (10Z,13Z,16Z)-docosatrienoic acid + 0.0001 12,15,18,21-tetracosatetraenoic acid + 0.0001 13,16,19-docosatrienoic acid + 0.0001 7-palmitoleic acid + 0.0001 8,11-eicosadienoic acid + 0.0001 9-eicosenoic acid + 0.0001 9-heptadecylenic acid + 0.0017 adrenic acid + 0.0137 arachidonate + 0.0007 behenic acid + 0.0005 cerotic acid + 0.0001 cis-cetoleic acid + 0.0002 cis-erucic acid + 0.0001 cis-gondoic acid + 0.0001 cis-vaccenic acid + 0.0046 DHA + 0.0025 dihomo-gamma-linolenate + 0.0019 DPA + 0.0011 eicosanoate + 0.0001 elaidate + 0.002 EPA + 0.0048 gamma-linolenate + 0.0001 heneicosanoic acid + 0.0034 lauric acid + 0.0012 lignocerate + 0.071 linoleate + 0.0005 linolenate + 0.0056 margaric acid + 0.0005 mead acid + 0.0283 myristic acid + 0.0003 nervonic acid + 0.0001 nonadecylic acid + 0.3746 oleate + 0.0001 omega-3-arachidonic acid + 0.2949 palmitate + 0.0686 palmitolate + 0.003 pentadecylic acid + 0.0001 physeteric acid + 0.1031 stearate + 0.0001 stearidonic acid + 0.0002 tricosanoic acid + 0.0001 tridecylic acid + 0.0001 ximenic acid  (extracellular)

3. (10Z)-heptadecenoic acid to NEFA blood pool out conversion (MAR00016)
   0.0001 (10Z)-heptadecenoic acid + 0.0023 (11Z,14Z)-eicosadienoic acid + 0.0003 (11Z,14Z,17Z)-eicosatrienoic acid + 0.0002 (13Z)-eicosenoic acid + 0.003 (13Z)-octadecenoic acid + 0.0001 (13Z,16Z)-docosadienoic acid + 0.0001 (4Z,7Z,10Z,13Z,16Z)-DPA + 0.0001 (6Z,9Z)-octadecadienoic acid + 0.0001 (6Z,9Z,12Z,15Z,18Z)-TPA + 0.0001 (6Z,9Z,12Z,15Z,18Z,21Z)-THA + 0.0001 (7Z)-octadecenoic acid + 0.0004 (7Z)-tetradecenoic acid + 0.0023 (9E)-tetradecenoic acid + 0.0001 (9Z,12Z,15Z,18Z)-TTA + 0.0001 (9Z,12Z,15Z,18Z,21Z)-TPA + 0.0001 10,13,16,19-docosatetraenoic acid + 0.0001 (10Z,13Z,16Z)-docosatrienoic acid + 0.0001 12,15,18,21-tetracosatetraenoic acid + 0.0001 13,16,19-docosatrienoic acid + 0.0045 7-palmitoleic acid + 0.0002 8,11-eicosadienoic acid + 0.001 9-eicosenoic acid + 0.0037 9-heptadecylenic acid + 0.0008 adrenic acid + 0.0051 arachidonate + 0.0002 behenic acid + 0.0001 cerotic acid + 0.0001 cis-cetoleic acid + 0.0002 cis-erucic acid + 0.0046 cis-gondoic acid + 0.0204 cis-vaccenic acid + 0.0012 DHA + 0.0021 dihomo-gamma-linolenate + 0.0009 DPA + 0.0009 eicosanoate + 0.0001 elaidate + 0.0009 EPA + 0.0005 gamma-linolenate + 0.0001 heneicosanoic acid + 0.0061 lauric acid + 0.0001 lignocerate + 0.1573 linoleate + 0.0073 linolenate + 0.0001 margaric acid + 0.0001 mead acid + 0.035 myristic acid + 0.0001 nervonic acid + 0.0001 nonadecylic acid + 0.383 oleate + 0.0004 omega-3-arachidonic acid + 0.2478 palmitate + 0.0395 palmitolate + 0.0039 pentadecylic acid + 0.0001 physeteric acid + 0.0613 stearate + 0.0001 stearidonic acid + 0.0001 tricosanoic acid + 0.0001 tridecylic acid + 0.0001 ximenic acid -> NEFA blood pool out  (extracellular)

4. transport of (10Z)-heptadecenoic acid (cytosol to extracellular) (MAR00240)
   (10Z)-heptadecenoic acid [extracellular] -> (10Z)-heptadecenoic acid [cytosol]
   Genes: Slc27a6 or Fabp3 or Slc27a1 or Cd36 or Slc27a3 or Fabp2 or Fabp1 or Fabp7 or Fabp5 or Slc27a4 or Fabp6 or Fabp4 or Fabp12 or Fabp9

5. transport of (10Z)-heptadecenoic acid (cytosol to extracellular) (MAR00243)
   (10Z)-heptadecenoic acid [cytosol] + ATP [cytosol] + H2O [cytosol] -> (10Z)-heptadecenoic acid [extracellular] + ADP [cytosol] + H+ [cytosol] + Pi [cytosol]
   Genes: Abca1

6. transport of (11Z,14Z)-eicosadienoic acid (cytosol to extracellular) (MAR00428)
   (11Z,14Z)-eicosadienoic acid [extracellular] -> (11Z,14Z)-eicosadienoic acid [cytosol]
   Genes: Slc27a6 or Fabp3 or Slc27a1 or Cd36 or Slc27a3 or Fabp2 or Fabp1 or Fabp7 or Fabp5 or Slc27a4 or Fabp6 or Fabp4 or Fabp12 or Fabp9

7. transport of (11Z,14Z)-eicosadienoic acid (cytosol to extracellular) (MAR00431)
   (11Z,14Z)-eicosadienoic acid [cytosol] + ATP [cytosol] + H2O [cytosol] -> (11Z,14Z)-eicosadienoic acid [extracellular] + ADP [cytosol] + H+ [cytosol] + Pi [cytosol]
   Genes: Abca1

8. transport of (11Z,14Z,17Z)-eicosatrienoic acid (cytosol to extracellular) (MAR00380)
   (11Z,14Z,17Z)-eicosatrienoic acid [extracellular] -> (11Z,14Z,17Z)-eicosatrienoic acid [cytosol]
   Genes: Slc27a6 or Fabp3 or Slc27a1 or Cd36 or Slc27a3 or Fabp2 or Fabp1 or Fabp7 or Fabp5 or Slc27a4 or Fabp6 or Fabp4 or Fabp12 or Fabp9

9. transport of (11Z,14Z,17Z)-eicosatrienoic acid (cytosol to extracellular) (MAR00383)
   (11Z,14Z,17Z)-eicosatrienoic acid [cytosol] + ATP [cytosol] + H2O [cytosol] -> (11Z,14Z,17Z)-eicosatrienoic acid [extracellular] + ADP [cytosol] + H+ [cytosol] + Pi [cytosol]
   Genes: Abca1

10. transport of (13Z)-eicosenoic acid (cytosol to extracellular) (MAR00288)
   (13Z)-eicosenoic acid [extracellular] -> (13Z)-eicosenoic acid [cytosol]
   Genes: Slc27a6 or Fabp3 or Slc27a1 or Cd36 or Slc27a3 or Fabp2 or Fabp1 or Fabp7 or Fabp5 or Slc27a4 or Fabp6 or Fabp4 or Fabp12 or Fabp9

11. transport of (13Z)-eicosenoic acid (cytosol to extracellular) (MAR00291)
   (13Z)-eicosenoic acid [cytosol] + ATP [cytosol] + H2O [cytosol] -> (13Z)-eicosenoic acid [extracellular] + ADP [cytosol] + H+ [cytosol] + Pi [cytosol]
   Genes: Abca1

12. transport of (13Z)-octadecenoic acid (cytosol to extracellular) (MAR00254)
   (13Z)-octadecenoic acid [extracellular] -> (13Z)-octadecenoic acid [cytosol]
   Genes: Slc27a6 or Fabp3 or Slc27a1 or Cd36 or Slc27a3 or Fabp2 or Fabp1 or Fabp7 or Fabp5 or Slc27a4 or Fabp6 or Fabp4 or Fabp12 or Fabp9

13. transport of (13Z)-octadecenoic acid (cytosol to extracellular) (MAR00257)
   (13Z)-octadecenoic acid [cytosol] + ATP [cytosol] + H2O [cytosol] -> (13Z)-octadecenoic acid [extracellular] + ADP [cytosol] + H+ [cytosol] + Pi [cytosol]
   Genes: Abca1

14. transport of (13Z,16Z)-docosadienoic acid (cytosol to extracellular) (MAR00432)
   (13Z,16Z)-docosadienoic acid [extracellular] -> (13Z,16Z)-docosadienoic acid [cytosol]
   Genes: Slc27a6 or Fabp3 or Slc27a1 or Cd36 or Slc27a3 or Fabp2 or Fabp1 or Fabp7 or Fabp5 or Slc27a4 or Fabp6 or Fabp4 or Fabp12 or Fabp9

15. transport of (13Z,16Z)-docosadienoic acid (cytosol to extracellular) (MAR00435)
   (13Z,16Z)-docosadienoic acid [cytosol] + ATP [cytosol] + H2O [cytosol] -> (13Z,16Z)-docosadienoic acid [extracellular] + ADP [cytosol] + H+ [cytosol] + Pi [cytosol]
   Genes: Abca1

16. transport of (4Z,7Z,10Z,13Z,16Z)-DPA (cytosol to extracellular) (MAR00424)
   (4Z,7Z,10Z,13Z,16Z)-DPA [extracellular] -> (4Z,7Z,10Z,13Z,16Z)-DPA [cytosol]
   Genes: Slc27a6 or Fabp3 or Slc27a1 or Cd36 or Slc27a3 or Fabp2 or Fabp1 or Fabp7 or Fabp5 or Slc27a4 or Fabp6 or Fabp4 or Fabp12 or Fabp9

17. transport of (4Z,7Z,10Z,13Z,16Z)-DPA (cytosol to extracellular) (MAR00427)
   (4Z,7Z,10Z,13Z,16Z)-DPA [cytosol] + ATP [cytosol] + H2O [cytosol] -> (4Z,7Z,10Z,13Z,16Z)-DPA [extracellular] + ADP [cytosol] + H+ [cytosol] + Pi [cytosol]
   Genes: Abca1

18. transport of (6Z,9Z)-octadecadienoic acid (cytosol to extracellular) (MAR00274)
   (6Z,9Z)-octadecadienoic acid [extracellular] -> (6Z,9Z)-octadecadienoic acid [cytosol]
   Genes: Slc27a6 or Fabp3 or Slc27a1 or Cd36 or Slc27a3 or Fabp2 or Fabp1 or Fabp7 or Fabp5 or Slc27a4 or Fabp6 or Fabp4 or Fabp12 or Fabp9

19. transport of (6Z,9Z)-octadecadienoic acid (cytosol to extracellular) (MAR00277)
   (6Z,9Z)-octadecadienoic acid [cytosol] + ATP [cytosol] + H2O [cytosol] -> (6Z,9Z)-octadecadienoic acid [extracellular] + ADP [cytosol] + H+ [cytosol] + Pi [cytosol]

20. transport of (6Z,9Z,12Z,15Z,18Z)-TPA (cytosol to extracellular) (MAR00420)
   (6Z,9Z,12Z,15Z,18Z)-TPA [extracellular] -> (6Z,9Z,12Z,15Z,18Z)-TPA [cytosol]
   Genes: Slc27a6 or Fabp3 or Slc27a1 or Cd36 or Slc27a3 or Fabp2 or Fabp1 or Fabp7 or Fabp5 or Slc27a4 or Fabp6 or Fabp4 or Fabp12 or Fabp9

21. transport of (6Z,9Z,12Z,15Z,18Z)-TPA (cytosol to extracellular) (MAR00423)
   (6Z,9Z,12Z,15Z,18Z)-TPA [cytosol] + ATP [cytosol] + H2O [cytosol] -> (6Z,9Z,12Z,15Z,18Z)-TPA [extracellular] + ADP [cytosol] + H+ [cytosol] + Pi [cytosol]
   Genes: Abca1

22. transport of (6Z,9Z,12Z,15Z,18Z,21Z)-THA (cytosol to extracellular) (MAR00372)
   (6Z,9Z,12Z,15Z,18Z,21Z)-THA [extracellular] -> (6Z,9Z,12Z,15Z,18Z,21Z)-THA [cytosol]
   Genes: Slc27a6 or Fabp3 or Slc27a1 or Cd36 or Slc27a3 or Fabp2 or Fabp1 or Fabp7 or Fabp5 or Slc27a4 or Fabp6 or Fabp4 or Fabp12 or Fabp9

23. transport of (6Z,9Z,12Z,15Z,18Z,21Z)-THA (cytosol to extracellular) (MAR00375)
   (6Z,9Z,12Z,15Z,18Z,21Z)-THA [cytosol] + ATP [cytosol] + H2O [cytosol] -> (6Z,9Z,12Z,15Z,18Z,21Z)-THA [extracellular] + ADP [cytosol] + H+ [cytosol] + Pi [cytosol]

24. transport of (7Z)-octadecenoic acid (cytosol to extracellular) (MAR00270)
   (7Z)-octadecenoic acid [extracellular] -> (7Z)-octadecenoic acid [cytosol]
   Genes: Slc27a6 or Fabp3 or Slc27a1 or Cd36 or Slc27a3 or Fabp2 or Fabp1 or Fabp7 or Fabp5 or Slc27a4 or Fabp6 or Fabp4 or Fabp12 or Fabp9

25. transport of (7Z)-octadecenoic acid (cytosol to extracellular) (MAR00273)
   (7Z)-octadecenoic acid [cytosol] + ATP [cytosol] + H2O [cytosol] -> (7Z)-octadecenoic acid [extracellular] + ADP [cytosol] + H+ [cytosol] + Pi [cytosol]
   Genes: Abca1

26. transport of (7Z)-tetradecenoic acid (cytosol to extracellular) (MAR00203)
   (7Z)-tetradecenoic acid [extracellular] -> (7Z)-tetradecenoic acid [cytosol]
   Genes: Slc27a6 or Fabp3 or Slc27a1 or Cd36 or Slc27a3 or Fabp2 or Fabp1 or Fabp7 or Fabp5 or Slc27a4 or Fabp6 or Fabp4 or Fabp12 or Fabp9

27. transport of (7Z)-tetradecenoic acid (cytosol to extracellular) (MAR00207)
   (7Z)-tetradecenoic acid [cytosol] + ATP [cytosol] + H2O [cytosol] -> (7Z)-tetradecenoic acid [extracellular] + ADP [cytosol] + H+ [cytosol] + Pi [cytosol]
   Genes: Abca1

28. transport of (9E)-tetradecenoic acid (cytosol to extracellular) (MAR00199)
   (9E)-tetradecenoic acid [extracellular] -> (9E)-tetradecenoic acid [cytosol]
   Genes: Slc27a6 or Fabp3 or Slc27a1 or Cd36 or Slc27a3 or Fabp2 or Fabp1 or Fabp7 or Fabp5 or Slc27a4 or Fabp6 or Fabp4 or Fabp12 or Fabp9

29. transport of (9E)-tetradecenoic acid (cytosol to extracellular) (MAR00202)
   (9E)-tetradecenoic acid [cytosol] + ATP [cytosol] + H2O [cytosol] -> (9E)-tetradecenoic acid [extracellular] + ADP [cytosol] + H+ [cytosol] + Pi [cytosol]
   Genes: Abca1

30. transport of (9Z,12Z,15Z,18Z)-TTA (cytosol to extracellular) (MAR00416)
   (9Z,12Z,15Z,18Z)-TTA [extracellular] -> (9Z,12Z,15Z,18Z)-TTA [cytosol]
   Genes: Slc27a6 or Fabp3 or Slc27a1 or Cd36 or Slc27a3 or Fabp2 or Fabp1 or Fabp7 or Fabp5 or Slc27a4 or Fabp6 or Fabp4 or Fabp12 or Fabp9

31. transport of (9Z,12Z,15Z,18Z)-TTA (cytosol to extracellular) (MAR00419)
   (9Z,12Z,15Z,18Z)-TTA [cytosol] + ATP [cytosol] + H2O [cytosol] -> (9Z,12Z,15Z,18Z)-TTA [extracellular] + ADP [cytosol] + H+ [cytosol] + Pi [cytosol]
   Genes: Abca1

32. transport of (9Z,12Z,15Z,18Z,21Z)-TPA (cytosol to extracellular) (MAR00368)
   (9Z,12Z,15Z,18Z,21Z)-TPA [extracellular] -> (9Z,12Z,15Z,18Z,21Z)-TPA [cytosol]
   Genes: Slc27a6 or Fabp3 or Slc27a1 or Cd36 or Slc27a3 or Fabp2 or Fabp1 or Fabp7 or Fabp5 or Slc27a4 or Fabp6 or Fabp4 or Fabp12 or Fabp9

33. transport of (9Z,12Z,15Z,18Z,21Z)-TPA (cytosol to extracellular) (MAR00371)
   (9Z,12Z,15Z,18Z,21Z)-TPA [cytosol] + ATP [cytosol] + H2O [cytosol] -> (9Z,12Z,15Z,18Z,21Z)-TPA [extracellular] + ADP [cytosol] + H+ [cytosol] + Pi [cytosol]
   Genes: Abca1

34. transport of 10,13,16,19-docosatetraenoic acid (cytosol to extracellular) (MAR00388)
   10,13,16,19-docosatetraenoic acid [extracellular] -> 10,13,16,19-docosatetraenoic acid [cytosol]
   Genes: Slc27a6 or Fabp3 or Slc27a1 or Cd36 or Slc27a3 or Fabp2 or Fabp1 or Fabp7 or Fabp5 or Slc27a4 or Fabp6 or Fabp4 or Fabp12 or Fabp9

35. transport of 10,13,16,19-docosatetraenoic acid (cytosol to extracellular) (MAR00391)
   10,13,16,19-docosatetraenoic acid [cytosol] + ATP [cytosol] + H2O [cytosol] -> 10,13,16,19-docosatetraenoic acid [extracellular] + ADP [cytosol] + H+ [cytosol] + Pi [cytosol]

36. transport of 10,13,16-docosatriynoic acid (cytosol to extracellular) (MAR00436)
   (10Z,13Z,16Z)-docosatrienoic acid [extracellular] -> (10Z,13Z,16Z)-docosatrienoic acid [cytosol]
   Genes: Slc27a6 or Fabp3 or Slc27a1 or Cd36 or Slc27a3 or Fabp2 or Fabp1 or Fabp7 or Fabp5 or Slc27a4 or Fabp6 or Fabp4 or Fabp12 or Fabp9

37. transport of 10,13,16-docosatriynoic acid (cytosol to extracellular) (MAR00439)
   (10Z,13Z,16Z)-docosatrienoic acid [cytosol] + ATP [cytosol] + H2O [cytosol] -> (10Z,13Z,16Z)-docosatrienoic acid [extracellular] + ADP [cytosol] + H+ [cytosol] + Pi [cytosol]
   Genes: Abca1

38. transport of 12,15,18,21-tetracosatetraenoic acid (cytosol to extracellular) (MAR00392)
   12,15,18,21-tetracosatetraenoic acid [extracellular] -> 12,15,18,21-tetracosatetraenoic acid [cytosol]
   Genes: Slc27a6 or Fabp3 or Slc27a1 or Cd36 or Slc27a3 or Fabp2 or Fabp1 or Fabp7 or Fabp5 or Slc27a4 or Fabp6 or Fabp4 or Fabp12 or Fabp9

39. transport of 12,15,18,21-tetracosatetraenoic acid (cytosol to extracellular) (MAR00395)
   12,15,18,21-tetracosatetraenoic acid [cytosol] + ATP [cytosol] + H2O [cytosol] -> 12,15,18,21-tetracosatetraenoic acid [extracellular] + ADP [cytosol] + H+ [cytosol] + Pi [cytosol]
   Genes: Abca1

40. transport of 13,16,19-docosatrienoic acid (cytosol to extracellular) (MAR00384)
   13,16,19-docosatrienoic acid [extracellular] -> 13,16,19-docosatrienoic acid [cytosol]
   Genes: Slc27a6 or Fabp3 or Slc27a1 or Cd36 or Slc27a3 or Fabp2 or Fabp1 or Fabp7 or Fabp5 or Slc27a4 or Fabp6 or Fabp4 or Fabp12 or Fabp9

41. transport of 13,16,19-docosatrienoic acid (cytosol to extracellular) (MAR00387)
   13,16,19-docosatrienoic acid [cytosol] + ATP [cytosol] + H2O [cytosol] -> 13,16,19-docosatrienoic acid [extracellular] + ADP [cytosol] + H+ [cytosol] + Pi [cytosol]
   Genes: Abca1

42. transport of 7-palmitoleic acid (cytosol to extracellular) (MAR00232)
   7-palmitoleic acid [extracellular] -> 7-palmitoleic acid [cytosol]
   Genes: Slc27a6 or Fabp3 or Slc27a1 or Cd36 or Slc27a3 or Fabp2 or Fabp1 or Fabp7 or Fabp5 or Slc27a4 or Fabp6 or Fabp4 or Fabp12 or Fabp9

43. transport of 7-palmitoleic acid (cytosol to extracellular) (MAR00235)
   7-palmitoleic acid [cytosol] + ATP [cytosol] + H2O [cytosol] -> 7-palmitoleic acid [extracellular] + ADP [cytosol] + H+ [cytosol] + Pi [cytosol]

44. transport of 8,11-eicosadienoic acid (cytosol to extracellular) (MAR00300)
   8,11-eicosadienoic acid [extracellular] -> 8,11-eicosadienoic acid [cytosol]
   Genes: Slc27a6 or Fabp3 or Slc27a1 or Cd36 or Slc27a3 or Fabp2 or Fabp1 or Fabp7 or Fabp5 or Slc27a4 or Fabp6 or Fabp4 or Fabp12 or Fabp9

45. transport of 8,11-eicosadienoic acid (cytosol to extracellular) (MAR00303)
   8,11-eicosadienoic acid [cytosol] + ATP [cytosol] + H2O [cytosol] -> 8,11-eicosadienoic acid [extracellular] + ADP [cytosol] + H+ [cytosol] + Pi [cytosol]
   Genes: Abca1

46. transport of 9-eicosenoic acid (cytosol to extracellular) (MAR00296)
   9-eicosenoic acid [extracellular] -> 9-eicosenoic acid [cytosol]
   Genes: Slc27a6 or Fabp3 or Slc27a1 or Cd36 or Slc27a3 or Fabp2 or Fabp1 or Fabp7 or Fabp5 or Slc27a4 or Fabp6 or Fabp4 or Fabp12 or Fabp9

47. transport of 9-eicosenoic acid (cytosol to extracellular) (MAR00299)
   9-eicosenoic acid [cytosol] + ATP [cytosol] + H2O [cytosol] -> 9-eicosenoic acid [extracellular] + ADP [cytosol] + H+ [cytosol] + Pi [cytosol]
   Genes: Abca1

48. transport of 9-heptadecylenic acid (cytosol to extracellular) (MAR00244)
   9-heptadecylenic acid [extracellular] -> 9-heptadecylenic acid [cytosol]
   Genes: Slc27a6 or Fabp3 or Slc27a1 or Cd36 or Slc27a3 or Fabp2 or Fabp1 or Fabp7 or Fabp5 or Slc27a4 or Fabp6 or Fabp4 or Fabp12 or Fabp9

49. transport of 9-heptadecylenic acid (cytosol to extracellular) (MAR00247)
   9-heptadecylenic acid [cytosol] + ATP [cytosol] + H2O [cytosol] -> 9-heptadecylenic acid [extracellular] + ADP [cytosol] + H+ [cytosol] + Pi [cytosol]

50. transport of adrenic acid (cytosol to extracellular) (MAR00412)
   adrenic acid [extracellular] -> adrenic acid [cytosol]
   Genes: Slc27a6 or Fabp3 or Slc27a1 or Cd36 or Slc27a3 or Fabp2 or Fabp1 or Fabp7 or Fabp5 or Slc27a4 or Fabp6 or Fabp4 or Fabp12 or Fabp9

51. transport of adrenic acid (cytosol to extracellular) (MAR00415)
   adrenic acid [cytosol] + ATP [cytosol] + H2O [cytosol] -> ADP [cytosol] + adrenic acid [extracellular] + H+ [cytosol] + Pi [cytosol]

52. transport of adrenic acid (cytosol to extracellular) (MAR08944), EC 6.2.1.-
   adrenic acid [extracellular] + Na+ [extracellular] -> adrenic acid [cytosol] + Na+ [cytosol]
   Genes: Slc27a6 or Slc27a1 or Slc27a3 or Slc27a4

53. SMCFA-blood-pool to butyrate conversion (MAR00017)
   SMCFA-blood-pool -> 0.125 butyrate + 0.125 decanoic acid + 0.125 heptylic acid + 0.125 hexanoic acid + 0.125 nonanoic acid + 0.125 octanoic acid + 0.125 undecylic acid + 0.125 valeric acid  (extracellular)

54. transport of butyrate (cytosol to extracellular) (MAR00155)
   butyrate [extracellular] <-> butyrate [cytosol]
   Genes: Slc27a6 or Fabp3 or Slc27a1 or Cd36 or Fabp2 or Fabp1 or Fabp7 or Fabp5 or Slc27a4 or Fabp6 or Fabp4 or Fabp12 or Fabp9

55. Butyrate Mitochondrial Transport via Proton Symport, Reversible (MAR00097)
   butyrate [cytosol] + H+ [cytosol] <-> butyrate [mitochondria] + H+ [mitochondria]
   Genes: Slc16a1

56. transport of 2-hydroxybutyrate and butyrate (cytosol to extracellular) (MAR06012)
   2-hydroxybutyrate [cytosol] + butyrate [extracellular] <-> 2-hydroxybutyrate [extracellular] + butyrate [cytosol]
   Genes: Slc16a8 or Slc16a7 or Slc16a4 or Slc16a5
   Evidence: PMID 12739169

57. transport of 2-hydroxybutyrate and acetoacetate (cytosol to extracellular) (MAR06006)
   2-hydroxybutyrate [cytosol] + acetoacetate [extracellular] <-> 2-hydroxybutyrate [extracellular] + acetoacetate [cytosol]
   Genes: Slc16a7 or Slc16a1 or Slc16a4 or Slc16a5
   Evidence: PMID 12739169

58. transport of 2-hydroxybutyrate and pyruvate (cytosol to extracellular) (MAR06007)
   2-hydroxybutyrate [cytosol] + pyruvate [extracellular] <-> 2-hydroxybutyrate [extracellular] + pyruvate [cytosol]
   Genes: Slc16a8 or Slc16a7 or Slc16a3 or Slc16a1 or Slc16a4 or Slc16a5
   Evidence: PMID 12739169

59. transport of 2-hydroxybutyrate and acetate (cytosol to extracellular) (MAR06008)
   2-hydroxybutyrate [cytosol] + acetate [extracellular] <-> 2-hydroxybutyrate [extracellular] + acetate [cytosol]
   Genes: Slc16a7 or Slc16a1 or Slc16a4 or Slc16a5
   Evidence: PMID 12739169

60. transport of 2-hydroxybutyrate and formate (cytosol to extracellular) (MAR06009)
   2-hydroxybutyrate [cytosol] + formate [extracellular] <-> 2-hydroxybutyrate [extracellular] + formate [cytosol]
   Genes: Slc16a7 or Slc16a1 or Slc16a4 or Slc16a5
   Evidence: PMID 12739169

61. transport of 2-hydroxybutyrate and propanoate (cytosol to extracellular) (MAR06010)
   2-hydroxybutyrate [cytosol] + propanoate [extracellular] <-> 2-hydroxybutyrate [extracellular] + propanoate [cytosol]
   Genes: Slc16a7 or Slc16a1 or Slc16a4 or Slc16a5
   Evidence: PMID 12739169

62. transport of 2-hydroxybutyrate and L-lactate (cytosol to extracellular) (MAR06011)
   2-hydroxybutyrate [cytosol] + L-lactate [extracellular] <-> 2-hydroxybutyrate [extracellular] + L-lactate [cytosol]
   Genes: Slc16a8 or Slc16a6 or Slc16a7 or Slc16a3 or Slc16a1 or Slc16a4 or Slc16a5
   Evidence: PMID 12739169

63. transport of 2-hydroxybutyrate and retinoate (cytosol to extracellular) (MAR06013)
   2-hydroxybutyrate [cytosol] + retinoate [extracellular] <-> 2-hydroxybutyrate [extracellular] + retinoate [cytosol]
   Genes: Slc16a8 or Slc16a1 or Slc16a4 or Slc16a5
   Evidence: PMID 12739169

64. transport of 2-hydroxybutyrate and AKG (cytosol to extracellular) (MAR06030)
   2-hydroxybutyrate [cytosol] + AKG [extracellular] <-> 2-hydroxybutyrate [extracellular] + AKG [cytosol]
   Genes: Slc16a7 or Slc16a3 or Slc16a1 or Slc16a4 or Slc16a5
   Evidence: PMID 12739169

65. transport of (R)-3-hydroxybutanoate (cytosol to extracellular) (MAR06054)
   (R)-3-hydroxybutanoate [cytosol] + 2-hydroxybutyrate [extracellular] <-> (R)-3-hydroxybutanoate [extracellular] + 2-hydroxybutyrate [cytosol]
   Genes: Slc16a6 or Slc16a7 or Slc16a3 or Slc16a1 or Slc16a4 or Slc16a5
   Evidence: PMID 12739169

66. transport of (R)-3-hydroxybutanoate (cytosol to extracellular) (MAR05018)
   (R)-3-hydroxybutanoate [extracellular] + H+ [extracellular] -> (R)-3-hydroxybutanoate [cytosol] + H+ [cytosol]
   Genes: Slc16a7 or Slc16a3 or Slc16a1 or Slc16a4 or Slc16a5
   Evidence: PMID 12739169, 18305372

67. transport of (R)-3-hydroxybutanoate (cytosol to mitochondria) (MAR05016)
   (R)-3-hydroxybutanoate [cytosol] + H+ [cytosol] -> (R)-3-hydroxybutanoate [mitochondria] + H+ [mitochondria]
   Genes: Slc16a1
   Evidence: PMID 12739169, 18305372

68. transport of (R)-3-hydroxybutanoate (cytosol to mitochondria) (MAR05015)
   (R)-3-hydroxybutanoate [mitochondria] + H+ [inner mitochondria] -> (R)-3-hydroxybutanoate [cytosol] + H+ [mitochondria]

69. transport of (R)-3-hydroxybutanoate and pyruvate (cytosol to extracellular) (MAR06021)
   (R)-3-hydroxybutanoate [cytosol] + pyruvate [extracellular] <-> (R)-3-hydroxybutanoate [extracellular] + pyruvate [cytosol]
   Genes: Slc16a8 or Slc16a7 or Slc16a3 or Slc16a1 or Slc16a4 or Slc16a5
   Evidence: PMID 12739169

70. transport of (R)-3-hydroxybutanoate and AKG (cytosol to extracellular) (MAR06029)
   (R)-3-hydroxybutanoate [cytosol] + AKG [extracellular] <-> (R)-3-hydroxybutanoate [extracellular] + AKG [cytosol]
   Genes: Slc16a6 or Slc16a7 or Slc16a1 or Slc16a4 or Slc16a5
   Evidence: PMID 12739169

71. transport of (R)-3-hydroxybutanoate and acetate (cytosol to extracellular) (MAR06036)
   (R)-3-hydroxybutanoate [cytosol] + acetate [extracellular] <-> (R)-3-hydroxybutanoate [extracellular] + acetate [cytosol]
   Genes: Slc16a7 or Slc16a1 or Slc16a4 or Slc16a5
   Evidence: PMID 12739169

72. transport of (R)-3-hydroxybutanoate and formate (cytosol to extracellular) (MAR06041)
   (R)-3-hydroxybutanoate [cytosol] + formate [extracellular] <-> (R)-3-hydroxybutanoate [extracellular] + formate [cytosol]
   Genes: Slc16a7 or Slc16a1 or Slc16a4 or Slc16a5
   Evidence: PMID 12739169

73. transport of (R)-3-hydroxybutanoate and propanoate (cytosol to extracellular) (MAR06045)
   (R)-3-hydroxybutanoate [cytosol] + propanoate [extracellular] <-> (R)-3-hydroxybutanoate [extracellular] + propanoate [cytosol]
   Genes: Slc16a7 or Slc16a1 or Slc16a4 or Slc16a5
   Evidence: PMID 12739169

74. transport of (R)-3-hydroxybutanoate and acetoacetate (cytosol to extracellular) (MAR06047)
   (R)-3-hydroxybutanoate [cytosol] + acetoacetate [extracellular] <-> (R)-3-hydroxybutanoate [extracellular] + acetoacetate [cytosol]
   Genes: Slc16a8 or Slc16a7 or Slc16a1 or Slc16a4 or Slc16a5
   Evidence: PMID 12739169

75. transport of (R)-3-hydroxybutanoate and L-lactate (cytosol to extracellular) (MAR06050)
   (R)-3-hydroxybutanoate [cytosol] + L-lactate [extracellular] <-> (R)-3-hydroxybutanoate [extracellular] + L-lactate [cytosol]
   Genes: Slc16a8 or Slc16a7 or Slc16a1 or Slc16a4 or Slc16a5
   Evidence: PMID 12739169

76. transport of (R)-3-hydroxybutanoate and butyrate (cytosol to extracellular) (MAR06052)
   (R)-3-hydroxybutanoate [cytosol] + butyrate [extracellular] <-> (R)-3-hydroxybutanoate [extracellular] + butyrate [cytosol]
   Genes: Slc16a7 or Slc16a3 or Slc16a4 or Slc16a5
   Evidence: PMID 12739169

77. transport of (R)-3-hydroxybutanoate and retinoate (cytosol to extracellular) (MAR06053)
   (R)-3-hydroxybutanoate [cytosol] + retinoate [extracellular] <-> (R)-3-hydroxybutanoate [extracellular] + retinoate [cytosol]
   Genes: Slc16a8 or Slc16a1 or Slc16a4 or Slc16a5
   Evidence: PMID 12739169

78. Retinoate Transport, Nuclear (MAR01686), EC 1.2.1.88
   retinoate [cytosol] <-> retinoate [nucleus]
   Evidence: PMID 1503811

79. transport of acetoacetate and retinoate (cytosol to extracellular) (MAR06005)
   acetoacetate [cytosol] + retinoate [extracellular] <-> acetoacetate [extracellular] + retinoate [cytosol]
   Genes: Slc16a4 or Slc16a5
   Evidence: PMID 12739169

80. transport of acetoacetate (cytosol to extracellular) (MAR04976)
   acetoacetate [extracellular] + H+ [extracellular] -> acetoacetate [cytosol] + H+ [cytosol]
   Genes: Slc16a8 or Slc16a6 or Slc16a7 or Slc16a1 or Slc16a4 or Slc16a5
   Evidence: PMID 12107270, 12739169, 12829793, 17173541, 17245649, 18305372, 18375207, 8476015, 8557697, 9786900

81. Acetoacetate Intracellular Transport Unknown Mechanism (MAR00056), EC 2.3.1.16
   acetoacetate [cytosol] <-> acetoacetate [peroxisome]
   Genes: Pxmp2
   Evidence: PMID 19352492
   Note: PXMP2 forms a non-selective pore in the peroxisomal membrane; Pxmp2-/- mice keep part of this permeability (PMID:19352492)

82. transport of acetoacetate (cytosol to mitochondria) (MAR04977)
   acetoacetate [cytosol] + H+ [cytosol] -> acetoacetate [mitochondria] + H+ [mitochondria]
   Genes: Slc16a1
   Evidence: PMID 12739169, 18305372

83. transport of acetoacetate and pyruvate (cytosol to mitochondria) (MAR05426)
   acetoacetate [cytosol] + pyruvate [mitochondria] <-> acetoacetate [mitochondria] + pyruvate [cytosol]

84. transport of pyruvate (cytosol to mitochondria) (MAR04926)
   H+ [cytosol] + pyruvate [cytosol] -> H+ [mitochondria] + pyruvate [mitochondria]
   Genes: (Mpc1 and Mpc2) or (Mpc1l and Mpc2)
   Evidence: PMID 22628558, 27317664

85. transport of pyruvate (cytosol to peroxisome) (MAR04930)
   H+ [cytosol] + pyruvate [cytosol] <-> H+ [peroxisome] + pyruvate [peroxisome]
   Genes: Slc16a8 or Slc16a7 or Slc16a3 or Slc16a1 or Slc16a4 or Slc16a5
   Evidence: PMID 12739169, 18305372

86. transport of acetoacetate and pyruvate (cytosol to extracellular) (MAR06000)
   acetoacetate [cytosol] + pyruvate [extracellular] <-> acetoacetate [extracellular] + pyruvate [cytosol]
   Genes: Slc16a7 or Slc16a3 or Slc16a1 or Slc16a4 or Slc16a5
   Evidence: PMID 12739169

87. transport of acetate and acetoacetate (cytosol to extracellular) (MAR06001)
   acetate [cytosol] + acetoacetate [extracellular] <-> acetate [extracellular] + acetoacetate [cytosol]
   Genes: Slc16a6 or Slc16a7 or Slc16a1 or Slc16a4 or Slc16a5
   Evidence: PMID 12739169

88. transport of acetate (cytosol to extracellular) (MAR04934)
   acetate [extracellular] + Na+ [extracellular] -> acetate [cytosol] + Na+ [cytosol]
   Evidence: PMID 12107270, 12739169, 12829793, 17245649, 18375207, 8476015, 8557697, 9786900

89. Acetate Mitochondrial Transport via Proton Symport (MAR00061), EC 2.1.1.4
   acetate [cytosol] + H+ [cytosol] <-> acetate [mitochondria] + H+ [mitochondria]
   Evidence: PMID 10198029, 15755952

90. transport of acetate (cytosol to mitochondria) (MAR05292)
   acetate [cytosol] <-> acetate [mitochondria]
   Genes: Slc16a12 or Slc16a13
   Evidence: PMID 11004451, 911815

91. transport of acetate and pyruvate (cytosol to extracellular) (MAR06015)
   acetate [cytosol] + pyruvate [extracellular] <-> acetate [extracellular] + pyruvate [cytosol]
   Genes: Slc16a7 or Slc16a3 or Slc16a1 or Slc16a4 or Slc16a5
   Evidence: PMID 12739169

92. transport of acetate (cytosol to extracellular) (MAR04935)
   acetate [extracellular] + H+ [extracellular] -> acetate [cytosol] + H+ [cytosol]
   Genes: Slc16a8 or Slc16a7 or Slc16a3 or Slc16a1 or Slc16a4 or Slc16a5
   Evidence: PMID 12107270, 12739169, 12829793, 17173541, 17245649, 18305372, 18375207, 8476015, 8557697, 9651205, 9786900

93. transport of acetate and AKG (cytosol to extracellular) (MAR06022)
   acetate [extracellular] + AKG [cytosol] <-> acetate [cytosol] + AKG [extracellular]
   Genes: Slc16a7 or Slc16a1 or Slc16a4 or Slc16a5
   Evidence: PMID 12739169

94. transport of acetate and formate (cytosol to extracellular) (MAR06031)
   acetate [cytosol] + formate [extracellular] <-> acetate [extracellular] + formate [cytosol]
   Genes: Slc16a1 or Slc16a4 or Slc16a5
   Evidence: PMID 12739169

95. transport of acetate and propanoate (cytosol to extracellular) (MAR06032)
   acetate [cytosol] + propanoate [extracellular] <-> acetate [extracellular] + propanoate [cytosol]
   Genes: Slc16a7 or Slc16a1 or Slc16a4 or Slc16a5
   Evidence: PMID 12739169

96. transport of acetate and L-lactate (cytosol to extracellular) (MAR06033)
   acetate [extracellular] + L-lactate [cytosol] <-> acetate [cytosol] + L-lactate [extracellular]
   Genes: Slc16a8 or Slc16a7 or Slc16a3 or Slc16a1 or Slc16a4 or Slc16a5
   Evidence: PMID 12739169

97. transport of acetate and butyrate (cytosol to extracellular) (MAR06034)
   acetate [cytosol] + butyrate [extracellular] <-> acetate [extracellular] + butyrate [cytosol]
   Genes: Slc16a7 or Slc16a1 or Slc16a4 or Slc16a5
   Evidence: PMID 12739169

98. transport of acetate and retinoate (cytosol to extracellular) (MAR06035)
   acetate [cytosol] + retinoate [extracellular] <-> acetate [extracellular] + retinoate [cytosol]
   Genes: Slc16a7 or Slc16a4 or Slc16a5
   Evidence: PMID 12739169

99. transport of pyruvate and retinoate (cytosol to extracellular) (MAR06020)
   pyruvate [cytosol] + retinoate [extracellular] <-> pyruvate [extracellular] + retinoate [cytosol]
   Genes: Slc16a8 or Slc16a7 or Slc16a3 or Slc16a1 or Slc16a4 or Slc16a5
   Evidence: PMID 12739169

100. transport of pyruvate (cytosol to extracellular) (MAR04928)
   H+ [extracellular] + pyruvate [extracellular] -> H+ [cytosol] + pyruvate [cytosol]
   Genes: Slc16a8 or Slc16a6 or Slc16a7 or Slc16a3 or Slc16a1 or Slc16a4 or Slc16a5
   Evidence: PMID 12739169, 18305372

101. transport of AKG and pyruvate (cytosol to extracellular) (MAR06014)
   AKG [cytosol] + pyruvate [extracellular] <-> AKG [extracellular] + pyruvate [cytosol]
   Genes: Slc16a8 or Slc16a7 or Slc16a3 or Slc16a1 or Slc16a4 or Slc16a5
   Evidence: PMID 12739169

102. transport of AKG (cytosol to extracellular) (MAR05992)
   AKG [extracellular] + 3 Na+ [extracellular] -> AKG [cytosol] + 3 Na+ [cytosol]
   Genes: Slc13a3
   Evidence: PMID 12739168, 12915942

103. transport of AKG and isocitrate (cytosol to peroxisome) (MAR00713)
   AKG [cytosol] + isocitrate [peroxisome] -> AKG [peroxisome] + isocitrate [cytosol]
   Genes: Hif1a
   Evidence: PMID 16919238, 14598172, 18406340, 8132483, 17173541

104. transport of AKG (cytosol to peroxisome) (MAR07797)
   AKG [cytosol] <-> AKG [peroxisome]
   Genes: Pxmp2
   Evidence: PMID 19352492
   Note: PXMP2 forms a non-selective pore in the peroxisomal membrane; Pxmp2-/- mice keep part of this permeability (PMID:19352492)

105. Mitochondrial Carrier (Mc) Tcdb:2.A.29.7.2 (MAR02216)
   isocitrate [mitochondria] + malate [cytosol] <-> isocitrate [cytosol] + malate [mitochondria]
   Genes: Slc25a1
   Evidence: PMID 14598172, 16919238, 17173541, 18406340, 8132483

106. Mitochondrial Carrier (Mc) Tcdb:2.A.29.7.2 (MAR02303)
   AKG [cytosol] + isocitrate [mitochondria] <-> AKG [mitochondria] + isocitrate [cytosol]
   Genes: Slc25a1
   Evidence: PMID 14598172, 16919238, 17173541, 18406340, 8132483

107. Mitochondrial Carrier (Mc) Tcdb:2.A.29.7.2 (MAR02405)
   AKG [cytosol] + citrate [mitochondria] <-> AKG [mitochondria] + citrate [cytosol]
   Genes: Slc25a1
   Evidence: PMID 14598172, 16919238, 17173541, 18406340, 8132483

108. Mitochondrial Carrier (Mc) Tcdb:2.A.29.7.2 (MAR02416)
   AKG [cytosol] + cis-aconitate [mitochondria] <-> AKG [mitochondria] + cis-aconitate [cytosol]
   Genes: Slc25a1
   Evidence: PMID 14598172, 16919238, 17173541, 18406340, 8132483

109. transport of 2-oxoadipate and AKG (cytosol to mitochondria) (MAR04237)
   2-oxoadipate [cytosol] + AKG [mitochondria] <-> 2-oxoadipate [mitochondria] + AKG [cytosol]
   Genes: Slc25a21
   Evidence: PMID 14598172

110. transport of AKG and succinate (cytosol to mitochondria) (MAR04851)
   AKG [cytosol] + succinate [mitochondria] <-> AKG [mitochondria] + succinate [cytosol]
   Genes: Slc25a10
   Evidence: PMID 14598172, 17173541, 18406340, 10585886, 4424886, 4441366, 5099217, 8329439

111. transport of AKG and malate (cytosol to mitochondria) (MAR04852)
   AKG [cytosol] + malate [mitochondria] <-> AKG [mitochondria] + malate [cytosol]
   Genes: Slc25a11
   Evidence: PMID 14598172, 17173541, 18406340, 10585886, 4424886, 4441366, 5099217, 8329439

112. transport of AKG and citrate (cytosol to mitochondria) (MAR06286)
   AKG [mitochondria] + citrate [cytosol] + H+ [cytosol] -> AKG [cytosol] + citrate [mitochondria] + H+ [mitochondria]
   Genes: Slc25a1
   Evidence: PMID 14598172

113. transport of AKG and formate (cytosol to extracellular) (MAR06023)
   AKG [cytosol] + formate [extracellular] <-> AKG [extracellular] + formate [cytosol]
   Genes: Slc16a8 or Slc16a7 or Slc16a1 or Slc16a4 or Slc16a5
   Evidence: PMID 12739169

114. transport of AKG and propanoate (cytosol to extracellular) (MAR06024)
   AKG [cytosol] + propanoate [extracellular] <-> AKG [extracellular] + propanoate [cytosol]
   Genes: Slc16a7 or Slc16a1 or Slc16a4 or Slc16a5
   Evidence: PMID 12739169

115. transport of acetoacetate and AKG (cytosol to extracellular) (MAR06025)
   acetoacetate [extracellular] + AKG [cytosol] <-> acetoacetate [cytosol] + AKG [extracellular]
   Genes: Slc16a8 or Slc16a7 or Slc16a1 or Slc16a4 or Slc16a5
   Evidence: PMID 12739169

116. transport of acetoacetate and formate (cytosol to extracellular) (MAR06002)
   acetoacetate [cytosol] + formate [extracellular] <-> acetoacetate [extracellular] + formate [cytosol]
   Genes: Slc16a4 or Slc16a5
   Evidence: PMID 12739169

117. transport of acetoacetate and propanoate (cytosol to extracellular) (MAR06003)
   acetoacetate [cytosol] + propanoate [extracellular] <-> acetoacetate [extracellular] + propanoate [cytosol]
   Genes: Slc16a8 or Slc16a7 or Slc16a1 or Slc16a4 or Slc16a5
   Evidence: PMID 12739169

118. transport of acetoacetate and L-lactate (cytosol to extracellular) (MAR06004)
   acetoacetate [extracellular] + L-lactate [cytosol] <-> acetoacetate [cytosol] + L-lactate [extracellular]
   Genes: Slc16a8 or Slc16a7 or Slc16a1 or Slc16a4 or Slc16a5
   Evidence: PMID 12739169

119. transport of acetoacetate and butyrate (cytosol to extracellular) (MAR06046)
   acetoacetate [cytosol] + butyrate [extracellular] <-> acetoacetate [extracellular] + butyrate [cytosol]
   Genes: Slc16a8 or Slc16a7 or Slc16a1 or Slc16a4 or Slc16a5
   Evidence: PMID 12739169

120. transport of butyrate and pyruvate (cytosol to extracellular) (MAR06019)
   butyrate [cytosol] + pyruvate [extracellular] <-> butyrate [extracellular] + pyruvate [cytosol]
   Genes: Slc16a8 or Slc16a7 or Slc16a3 or Slc16a1 or Slc16a4 or Slc16a5
   Evidence: PMID 12739169

121. transport of AKG and butyrate (cytosol to extracellular) (MAR06027)
   AKG [cytosol] + butyrate [extracellular] <-> AKG [extracellular] + butyrate [cytosol]
   Genes: Slc16a1 or Slc16a4 or Slc16a5
   Evidence: PMID 12739169

122. transport of AKG and L-lactate (cytosol to extracellular) (MAR06026)
   AKG [cytosol] + L-lactate [extracellular] <-> AKG [extracellular] + L-lactate [cytosol]
   Genes: Slc16a8 or Slc16a7 or Slc16a3 or Slc16a1 or Slc16a4 or Slc16a5
   Evidence: PMID 12739169

123. transport of AKG and retinoate (cytosol to extracellular) (MAR06028)
   AKG [cytosol] + retinoate [extracellular] <-> AKG [extracellular] + retinoate [cytosol]
   Genes: Slc16a4 or Slc16a5
   Evidence: PMID 12739169

124. Transport of Kynurenic Acid (MAR09576)
   4-hydroxy-2-quinolinecarboxylic acid [extracellular] + AKG [cytosol] <-> 4-hydroxy-2-quinolinecarboxylic acid [cytosol] + AKG [extracellular]
   Genes: Slc22a8 or Slc22a6

125. Transport of Kynurenic Acid (MAR09589)
   4-hydroxy-2-quinolinecarboxylic acid [extracellular] <-> 4-hydroxy-2-quinolinecarboxylic acid [cytosol]

126. Folate Transport by Oat1 (MAR09883)
   AKG [cytosol] + folate [extracellular] + Na+ [extracellular] <-> AKG [extracellular] + folate [cytosol] + Na+ [cytosol]
   Genes: Slc22a6

127. Transport of 2-Oxoadipate by Alpha-Ketoglutarate Antiport (MAR09967), EC 3.1.1.4
   2-oxoadipate [cytosol] + AKG [extracellular] <-> 2-oxoadipate [extracellular] + AKG [cytosol]

128. transport of AKG (cytosol to mitochondria) (MAR06330)
   AKG [cytosol] + Pi [mitochondria] -> AKG [mitochondria] + Pi [cytosol]
   Genes: Slc25a10
   Evidence: PMID 14598172, 10585886, 4424886, 4441366, 5099217, 8329439

129. transport of AKG and isocitrate (cytosol to mitochondria) (MAR06289)
   AKG [mitochondria] + H+ [cytosol] + isocitrate [cytosol] -> AKG [cytosol] + H+ [mitochondria] + isocitrate [mitochondria]
   Evidence: PMID 14598172

130. transport of AKG and L-2-aminoadipate (cytosol to mitochondria) (MAR08022)
   AKG [cytosol] + L-2-aminoadipate [mitochondria] <-> AKG [mitochondria] + L-2-aminoadipate [cytosol]
   Genes: Slc25a21

131. transport of AKG and cis-aconitate (cytosol to mitochondria) (MAR06293)
   AKG [mitochondria] + cis-aconitate [cytosol] + H+ [cytosol] -> AKG [cytosol] + cis-aconitate [mitochondria] + H+ [mitochondria]
   Genes: Slc25a1
   Evidence: PMID 14598172